Malonyl-CoA biosynthesis in Planktothrix tepida PCC 9214

Class: Lipid metabolism. Proteins placed by automatic annotation (unreviewed entries).

Sub-pathway: malonyl-CoA from acetyl-CoA
Step 1 of 1: biotin carboxylase (EC 6.3.4.14). Genes: accC (PL9214520122, A0A1J1LMB5)
  N(6)-biotinyl-L-lysyl-[protein] + hydrogencarbonate + ATP = N(6)-carboxybiotinyl-L-lysyl-[protein] + ADP + phosphate + H(+) [RHEA:13501]
Step 1 of 1: acetyl-CoA carboxytransferase (EC 2.1.3.15). Genes: accA (PL9214290087, A0A1J1LFZ2), accD (PL9214290915, A0A1J1LHF9)
  N(6)-carboxybiotinyl-L-lysyl-[protein] + acetyl-CoA = N(6)-biotinyl-L-lysyl-[protein] + malonyl-CoA [RHEA:54728]
